Carbohydrate metabolism > sucrose metabolism > degradation > fructose kinase
Setaria italica, MapMan bin assignment (PLAZA 5.0)

Identifier: 3.1.4.4
Parent bin: Carbohydrate metabolism > sucrose metabolism > degradation

Genes assigned to this bin (3):
- Seita.6G090000
- Seita.5G411800
- Seita.4G101200
